Organism: Oryza sativa Japonica Group

Receptors in cell-cell communication lists:
B7F8Y1: listed by PlantPhoneDB; from orthologs
C7J6K0: listed by PlantPhoneDB; from orthologs
Os03g0266800: listed by PlantPhoneDB; from orthologs
Os03g0333200: listed by PlantPhoneDB; from orthologs
Os05g0217000: listed by PlantPhoneDB; from orthologs
Os06g0334300: listed by PlantPhoneDB; from orthologs
Q5JM96: listed by PlantPhoneDB; from orthologs
Q75IR9: listed by PlantPhoneDB; from orthologs
Q7XTT9: listed by PlantPhoneDB; from orthologs
Q94EF4: listed by PlantPhoneDB; from orthologs

Ligand: Os01g0257100